7,8-dihydroneopterin triphosphate biosynthesis in Pedobacter psychrodurus

Class: Cofactor biosynthesis. Proteins placed by automatic annotation (unreviewed entries).

Sub-pathway: 7,8-dihydroneopterin triphosphate from GTP
Step 1 of 1: GTP cyclohydrolase I (EC 3.5.4.16). Genes: folE (EZ456_07230, A0A4R0Q128), folE (EZ456_13095, A0A4R0Q5C5)
  GTP + H2O = 7,8-dihydroneopterin 3'-triphosphate + formate + H(+) [RHEA:17473]
